Organism: Prosthecochloris aestuarii DSM 271. Proteins placed by automatic annotation (unreviewed entries).

Member: aconitate hydratase (EC 4.2.1.3); 2-methylisocitrate dehydratase (EC 4.2.1.99). Genes: Paes_0695 (B4S6I7)
  citrate = D-threo-isocitrate [RHEA:10336]
  (2S,3R)-3-hydroxybutane-1,2,3-tricarboxylate = 2-methyl-cis-aconitate + H2O [RHEA:17941]

Pathway: propanoate degradation (organic acid metabolism) in Prosthecochloris aestuarii DSM 271.
